One subsystem of AGORA2 Citrobacter sp 30 2, a genome-scale metabolic model of Citrobacter sp 30 2, version 2.01: 19 reactions and 10 genes.

- L-alanine + proton + Pimeloyl-CoA <=> 8-Amino-7-oxononanoate + Carbon dioxide + Coenzyme A in the cytosol. 8-amino-7-oxononanoate synthase (EC 2.3.1.47), no gene assigned.
- 8-Amino-7-oxononanoate + S-Adenosyl-L-methionine <=> S-Adenosyl-4-methylthio-2-oxobutanoate + 7,8-Diaminononanoate in the cytosol. adenosylmethionine-8-amino-7-oxononanoate transaminase (EC 2.6.1.62), encoded by 469595.3.1426.peg.
- ATP + Carbon dioxide + 7,8-Diaminononanoate => ADP + Dethiobiotin + 3 proton + hydrogenphosphate in the cytosol. dethiobiotin synthase (EC 6.3.3.3), encoded by 469595.3.1430.peg or 469595.3.2122.peg.
- S-Adenosyl-L-methionine + Dethiobiotin + Sulfur => Biotin + 5-Deoxyadenosine + proton + L-methionine in the cytosol. Biotin synthase (EC 2.8.1.6), encoded by 469595.3.1427.peg.
- L-alanine + proton + Pimeloyl-ACP <=> 8-Amino-7-oxononanoate + acyl carrier protein + Carbon dioxide in the cytosol. 8-amino-7-oxononanoate synthase (pimeloyl-ACP) (EC 2.3.1.47), encoded by 469595.3.peg.1428.
- Biotinyl-5-AMP + Diphosphate => ATP + Biotin + proton in the cytosol. biotin-[acetyl-CoA-carboxylase] ligase, irreversible (EC 6.2.1.11, 6.3.4.9, 6.3.4.10, 6.3.4.11, 6.3.4.15), encoded by 469595.3.peg.4710.
- d-biotin d-sulfoxide + proton + Nicotinamide adenine dinucleotide - reduced => Biotin + Water + Nicotinamide adenine dinucleotide in the cytosol. Biotin sulfoxide reductase (EC 1.-.-.-), encoded by 469595.3.peg.3771.
- d-biotin d-sulfoxide + proton + Nicotinamide adenine dinucleotide phosphate - reduced => Biotin + Water + Nicotinamide adenine dinucleotide phosphate in the cytosol. Biotin sulfoxide reductase (EC 1.-.-.-), encoded by 469595.3.peg.3771.
- Holocarboxylase (biotin covalent bound to Lys residue of apoC) + ATP + Bicarbonate => ADP + Carboxybiotin-carboxyl-carrier protein + proton + hydrogenphosphate in the cytosol. biotin-carboxyl-carrier-protein:carbon-dioxide ligase (ADP-forming), encoded by 469595.3.peg.3053 and 469595.3.peg.3054 and 469595.3.peg.4710.
- S-Adenosyl-L-methionine + Malonyl-CoA => S-Adenosyl-L-homocysteine + Malonyl-CoA methyl ester in the cytosol. Malonyl-CoA methyltransferase BioC (EC 2.1.1.197), no gene assigned.
- proton + Malonyl-[acyl-carrier protein] + Malonyl-CoA methyl ester => 3-ketoglutaryl-ACP methyl ester + Carbon dioxide + Coenzyme A in the cytosol. Malonyl-CoA condensation catalyzed by FabH, no gene assigned.
- 3-ketoglutaryl-ACP methyl ester + proton + Nicotinamide adenine dinucleotide phosphate - reduced => 3-hydroxyglutaryl-ACP methyl ester + Nicotinamide adenine dinucleotide phosphate in the cytosol. 3-ketoacyl-ACP-reductase (FabG), no gene assigned.
- 3-hydroxyglutaryl-ACP methyl ester => Enoylglutaryl-ACP methyl ester + Water in the cytosol. 3-hydroxyacyl-ACP-dehydratase (FabZ), no gene assigned.
- Enoylglutaryl-ACP methyl ester + proton + Nicotinamide adenine dinucleotide phosphate - reduced => Glutaryl-ACP methyl ester + Nicotinamide adenine dinucleotide phosphate in the cytosol. Enoyl-ACP-reductase (FabI), no gene assigned.
- Glutaryl-ACP methyl ester + proton + Malonyl-[acyl-carrier protein] => 3-ketopimeloyl-ACP methyl ester + acyl carrier protein + Carbon dioxide in the cytosol. Glutaryl-ACP condensation catalyzed by FabB or FabF, no gene assigned.
- 3-ketopimeloyl-ACP methyl ester + proton + Nicotinamide adenine dinucleotide phosphate - reduced => 3-hydroxypimeloyl-ACP methyl ester + Nicotinamide adenine dinucleotide phosphate in the cytosol. 3-ketoacyl-ACP-reductase (FabG), no gene assigned.
- 3-hydroxypimeloyl-ACP methyl ester => Enoylpimeloyl-ACP methyl ester + Water in the cytosol. 3-hydroxyacyl-ACP-dehydratase (FabZ), no gene assigned.
- Enoylpimeloyl-ACP methyl ester + proton + Nicotinamide adenine dinucleotide phosphate - reduced => Nicotinamide adenine dinucleotide phosphate + Pimeloyl-ACP methyl ester in the cytosol. Enoyl-ACP-reductase (FabI), no gene assigned.
- Water + Pimeloyl-ACP methyl ester => proton + methanol + Pimeloyl-ACP in the cytosol. Cleavage of ester from pimeloyl-ACP methyl ester (BioH) (EC 3.1.1.85), encoded by 469595.3.3638_4.peg.

Genes: 469595.3.1426.peg, 469595.3.peg.1428, 469595.3.peg.4710, 469595.3.peg.3771, 469595.3.peg.3053, 469595.3.peg.3054, 469595.3.1427.peg, 469595.3.1430.peg, 469595.3.2122.peg, 469595.3.3638_4.peg

Subsystem: Biotin metabolism